UDP-N-acetyl-alpha-D-glucosamine biosynthesis in Coleofasciculus chthonoplastes PCC 7420

Class: Nucleotide-sugar biosynthesis. Proteins placed by automatic annotation (unreviewed entries).

Sub-pathway: UDP-N-acetyl-alpha-D-glucosamine from N-acetyl-alpha-D-glucosamine 1-phosphate
Step 1 of 1: UDP-N-acetylglucosamine diphosphorylase (EC 2.7.7.23); glucosamine-1-phosphate N-acetyltransferase (EC 2.3.1.157). Genes: glmU (MC7420_1219, B4VXQ7)
  N-acetyl-alpha-D-glucosamine 1-phosphate + UTP + H(+) = UDP-N-acetyl-alpha-D-glucosamine + diphosphate [RHEA:13509]
  alpha-D-glucosamine 1-phosphate + acetyl-CoA = N-acetyl-alpha-D-glucosamine 1-phosphate + CoA + H(+) [RHEA:13725]
